Gut microbiome atlas model msp_0121: Folate biosynthesis
Organism: Oscillibacter sp. CAG:241 62 21 (metagenomic species pangenome msp_0121)
4 reactions.
The model file names no subsystems; reactions are grouped by the subsystem or pathway that their identifiers have in BiGG, VMH, KEGG or MetaCyc, so a group may be only a fragment of its pathway.

1. Tetrahydrofolate:L-glutamate gamma-ligase (ADP-forming) (rxn00689), EC 6.3.2.17
   ATP + L-Glutamate + Tetrahydrofolate → ADP + Phosphate + H+ + THF-L-glutamate  (cytosol)

2. 7,8-dihydropteroate:L-glutamate ligase (ADP-forming) (rxn01603), EC 6.3.2.12, 6.3.2.17
   ATP + L-Glutamate + Dihydropteroate → ADP + Phosphate + H+ + Dihydrofolate  (cytosol)

3. 2-Amino-4-hydroxy-6-(erythro-1,2,3-trihydroxypropyl) (rxn02986), EC 4.2.3.12
   7,8-Dihydroneopterin 3'-triphosphate ⇌ H+ + Triphosphate + 6-Pyruvoyltetrahydropterin  (cytosol)

4. 2-Amino-4-hydroxy-6-(erythro-1,2,3-trihydroxypropyl) (rxn03167), EC 3.1.3.1
   3 H2O + 7,8-Dihydroneopterin 3'-triphosphate → 3 Phosphate + 3 H+ + Dihydroneopterin  (cytosol)